Chorismate biosynthesis in Treponema bryantii

Class: Metabolic intermediate biosynthesis. Proteins placed by automatic annotation (unreviewed entries).

Sub-pathway: chorismate from D-erythrose 4-phosphate and phosphoenolpyruvate
Step 1 of 7: 3-deoxy-7-phosphoheptulonate synthase (EC 2.5.1.54). Genes: SAMN04487977_11219 (A0A1H9JB44), SAMN04487775_101420 (A0A1I3I9J5)
  D-erythrose 4-phosphate + phosphoenolpyruvate + H2O = 7-phospho-2-dehydro-3-deoxy-D-arabino-heptonate + phosphate [RHEA:14717]
Step 4 of 7: shikimate dehydrogenase (NADP(+)) (EC 1.1.1.25). Genes: aroE (SAMN04487977_101116, A0A1H8ZWR4), aroE (SAMN04487775_10871, A0A1I3M5V9)
  shikimate + NADP(+) = 3-dehydroshikimate + NADPH + H(+) [RHEA:17737]
Step 5 of 7: shikimate kinase (EC 2.7.1.71). Genes: aroK (SAMN04487977_102313, A0A1H9CUG4), aroK (SAMN04487775_101305, A0A1I3I435)
  shikimate + ATP = 3-phosphoshikimate + ADP + H(+) [RHEA:13121]
Step 6 of 7: 3-phosphoshikimate 1-carboxyvinyltransferase (EC 2.5.1.19). Genes: aroA (SAMN04487977_10214, A0A1H9C2J8), aroA (SAMN04487775_106202, A0A1I3LCH4)
  3-phosphoshikimate + phosphoenolpyruvate = 5-O-(1-carboxyvinyl)-3-phosphoshikimate + phosphate [RHEA:21256]
Step 7 of 7: chorismate synthase (EC 4.2.3.5). Genes: aroC (SAMN04487977_10431, A0A1H9FI07), aroC (SAMN04487775_103256, A0A1I3JVA3)
  5-O-(1-carboxyvinyl)-3-phosphoshikimate = chorismate + phosphate [RHEA:21020]
